Tetrahydrofolate biosynthesis in Acanthocheilonema viteae

Class: Cofactor biosynthesis. Proteins placed by automatic annotation (unreviewed entries).

Sub-pathway: 5,6,7,8-tetrahydrofolate from 7,8-dihydrofolate
Step 1 of 1: dihydrofolate reductase (EC 1.5.1.3). Genes: NAV_LOCUS1141 (A0A498S6G6)
  (6S)-5,6,7,8-tetrahydrofolate + NADP(+) = 7,8-dihydrofolate + NADPH + H(+) [RHEA:15009]
